Organism: Anopheles farauti. Proteins placed by automatic annotation (unreviewed entries).

Member: tRNA carboxymethyluridine synthase (EC 2.3.1.311). Genes: AFAF002558 (A0A182Q3W4)
  uridine(34) in tRNA + acetyl-CoA + S-adenosyl-L-methionine + H2O = 5-(carboxymethyl)uridine(34) in tRNA + 5'-deoxyadenosine + L-methionine + CoA + 2 H(+) [RHEA:61020]
Other members. Genes: AFAF001049 (A0A182Q179), AFAF003304 (A0A182Q577), AFAF004111 (A0A182Q6N1), AFAF004836 (A0A182Q7Y2), AFAF006584 (A0A182QB04), AFAF013501 (A0A182QN34), AFAF013612 (A0A182QNA0), AFAF015079 (A0A182QQW7), AFAF017877 (A0A182QVS8)

Pathway: 5-methoxycarbonylmethyl-2-thiouridine-tRNA biosynthesis (trna modification) in Anopheles farauti.
